Path2Models BMID000000140718: Butanoate metabolism
Organism: Acidovorax citrulli (strain AAC00-1)
28 reactions and 61 genes.
The model assigns no subsystems; reactions are grouped by the KEGG pathway of their KEGG reaction, so a group may be only a fragment of its pathway. Arrows are two-way because the pipeline did not curate directions.

1. Butanoyl-CoA:oxygen 2-oxidoreductase (MNXR54960_i), EC 1.3.3.6, 1.3.8.1, 1.3.8.7, 1.3.99.-, 1.3.99.2, 1.3.99.3
   H(+) + crotonoyl-CoA(4-) + FADH2 <-> H(+) + butanoyl-CoA + FAD  (intracellular)
   Genes: Aave_2877 or Aave_0176 or Aave_3077 or Aave_3176 or Aave_3812

2. Butanoyl-CoA:(acceptor) 2,3-oxidoreductase (MNXR410_i), EC 1.3.1.44, 1.3.8.1, 1.3.99.2
   H(+) + NADH(2-) + crotonoyl-CoA(4-) <-> butanoyl-CoA + NAD(+)  (intracellular)
   Genes: Aave_2877 or Aave_0176 or Aave_3077 or Aave_3176 or Aave_3812

3. Butanoyl-CoA:acetate CoA-transferase (MNXR980_i), EC 2.8.3.8
   acetyl-CoA(4-) + butyrate <-> butanoyl-CoA + acetate  (intracellular)
   Genes: MetaCyc_GI5W_3163_MONOMER or MetaCyc_GI5W_3991_MONOMER

4. butanal:NADP+ oxidoreductase (CoA-acylating) (MNXR6304_i), EC 1.2.1.10, 1.2.1.57
   H(+) + butanoyl-CoA + NADPH <-> butanal + CoA + NADP(+)  (intracellular)

5. R03544 (MNXR15352_i), EC 1.1.1.-
   H(+) + NADH(2-) + butanal <-> butan-1-ol + NAD(+)  (intracellular)
   Genes: Aave_0495 or Aave_3418

6. R03545 (MNXR5472_i), EC 1.1.1.-
   H(+) + butanal + NADPH <-> butan-1-ol + NADP(+)  (intracellular)
   Genes: Aave_0495 or Aave_3418

7. Succinate-semialdehyde:NADP+ oxidoreductase (MNXR4910_i), EC 1.2.1.16, 1.2.1.79
   2 H(+) + succinate(2-) + NADPH <-> 4-oxobutanoate + H2O + NADP(+)  (intracellular)
   Genes: Aave_1365 or Aave_2081 or Aave_2192 or MetaCyc_GI5W_2109_MONOMER or MetaCyc_GI5W_2220_MONOMER

8. (S)-3-Hydroxybutanoyl-CoA:NADP+ oxidoreductase (MNXR5688_i), EC 1.1.1.157, 1.1.1.35
   H(+) + acetoacetyl-CoA(4-) + NADPH <-> (S)-3-hydroxybutanoyl-CoA(4-) + NADP(+)  (intracellular)
   Genes: Aave_3073 or Aave_4261 or Aave_2880 or Aave_4087 or Aave_4314

9. (S)-3-Hydroxybutanoyl-CoA:NAD+ oxidoreductase (MNXR2899_i), EC 1.1.1.157, 1.1.1.211, 1.1.1.35
   H(+) + NADH(2-) + acetoacetyl-CoA(4-) <-> (S)-3-hydroxybutanoyl-CoA(4-) + NAD(+)  (intracellular)
   Genes: Aave_2880 or Aave_4087 or Aave_4314 or Aave_3073 or Aave_4261

10. (S)-3-Hydroxybutanoyl-CoA hydro-lyase (MNXR1863_i), EC 4.2.1.-, 4.2.1.116, 4.2.1.17, 4.2.1.55
   H2O + crotonoyl-CoA(4-) <-> (S)-3-hydroxybutanoyl-CoA(4-)  (intracellular)
   Genes: Aave_0882 or Aave_3378 or MetaCyc_GI5W_1529_MONOMER or MetaCyc_GI5W_3253_MONOMER

11. (R)-3-Hydroxybutanoate:NAD+ oxidoreductase (MNXR943_i), EC 1.1.1.30
   (R)-3-hydroxybutanoate + NAD(+) <-> H(+) + NADH(2-) + acetoacetate  (intracellular)
   Genes: Aave_1586 or MetaCyc_GI5W_1601_MONOMER

12. (S)-3-hydroxy-3-methylglutaryl-CoA acetoacetate-lyase (acetyl-CoA-forming) (MNXR2984_i), EC 4.1.3.4
   acetoacetate + acetyl-CoA(4-) <-> (3S)-3-hydroxy-3-methylglutaryl-CoA(5-)  (intracellular)
   Genes: Aave_1652 or Aave_4349 or MetaCyc_GI5W_1668_MONOMER or MetaCyc_GI5W_4396_MONOMER

13. succinyl-CoA:acetoacetate CoA-transferase (MNXR3946_i), EC 2.8.3.5
   acetoacetate + succinyl-CoA(5-) <-> acetoacetyl-CoA(4-) + succinate(2-)  (intracellular)
   Genes: Aave_3126 or Aave_3127

14. Acetyl-CoA:acetyl-CoA C-acetyltransferase (MNXR341_i), EC 2.3.1.16, 2.3.1.9
   CoA + acetoacetyl-CoA(4-) <-> 2 acetyl-CoA(4-)  (intracellular)
   Genes: Aave_0031 or Aave_2478 or Aave_2879 or Aave_3944 or Aave_4368

15. Acetyl-CoA:formate C-acetyltransferase (MNXR4175_i), EC 1.97.1.4, 2.3.1.54
   CoA + pyruvate <-> acetyl-CoA(4-) + formate  (intracellular)
   Genes: Aave_2433 or Aave_2462 or Aave_2463 or Aave_2464 or Aave_3246

16. pyruvate:ferredoxin 2-oxidoreductase (CoA-acetylating) (MNXR56605_i), EC 1.2.7.-, 1.2.7.1
   H(+) + CO(2) + reduced ferredoxin + acetyl-CoA(4-) <-> CoA + oxidized ferredoxin + pyruvate  (intracellular)
   Genes: Aave_2433 or Aave_2462 or Aave_2463 or Aave_2464 or Aave_3246

17. pyruvate:pyruvate acetaldehydetransferase (decarboxylating) (MNXR392_i), EC 2.2.1.6, 4.1.3.18
   H(+) + 2 pyruvate <-> CO(2) + 2-acetyllactate  (intracellular)
   Genes: Aave_2263 or Aave_3111 or Aave_3112 or MetaCyc_GI5W_2291_MONOMER or MetaCyc_GI5W_3148_MONOMER or MetaCyc_GI5W_3149_MONOMER

18. (R)-Malate:NAD+ oxidoreductase (decarboxylating) (MNXR3382_i), EC 1.1.1.83
   (R)-malate(2-) + NAD(+) <-> NADH(2-) + CO(2) + pyruvate  (intracellular)
   Genes: Aave_2087 or Aave_2191

19. Succinate-semialdehyde:NAD+ oxidoreductase (MNXR4909_i), EC 1.2.1.16, 1.2.1.24
   2 H(+) + NADH(2-) + succinate(2-) <-> 4-oxobutanoate + H2O + NAD(+)  (intracellular)
   Genes: Aave_1365 or Aave_2081 or Aave_2192

20. 4-aminobutanoate:2-oxoglutarate aminotransferase (MNXR30569_i), EC 2.6.1.19
   4-oxobutanoate + L-glutamate <-> 4-aminobutanoate + 2-oxoglutarate  (intracellular)
   Genes: MetaCyc_GI5W_4380_MONOMER

21. (R)-3-Hydroxybutanoyl-CoA:NADP+ oxidoreductase (MNXR11014_i), EC 1.1.1.36
   H(+) + acetoacetyl-CoA(4-) + NADPH <-> (R)-3-hydroxybutanoyl-CoA(4-) + NADP(+)  (intracellular)
   Genes: Aave_2479

22. R04254 (MNXR36007_i), EC 2.3.1.-
   CoA + poly(3-hydroxybutyrate) <-> (R)-3-hydroxybutanoyl-CoA(4-)  (intracellular)
   Genes: Aave_2477

23. (3R)-3-Hydroxybutanoyl-CoA hydro-lyase (MNXR154_i), EC 1.1.1.36, 4.2.1.55
   H2O + crotonoyl-CoA(4-) <-> (R)-3-hydroxybutanoyl-CoA(4-)  (intracellular)
   Genes: MetaCyc_GI5W_886_MONOMER

24. Acetoacetate:CoA ligase (AMP-forming) (MNXR302_i), EC 6.2.1.16
   diphosphate(3-) + acetoacetyl-CoA(4-) + AMP <-> CoA + acetoacetate + ATP  (intracellular)
   Genes: Aave_0119

25. Succinate:ubiquinone oxidoreductase (MNXR35686_i), EC 1.3.5.1
   succinate(2-) + Ubiquinone <-> Ubiquinol + fumarate(2-)  (intracellular)
   Genes: Aave_2201 or Aave_2202 or Aave_2203 or Aave_2204

26. Maleate cis-trans-isomerase (MNXR3385_i), EC 5.2.1.1
   fumarate(2-) <-> maleate(2-)  (intracellular)
   Genes: Aave_3928

27. (R)-3-((R)-3-Hydroxybutanoyloxy)-butanoate hydroxybutanoylhydrolase (MNXR6261_i), EC 3.1.1.22
   H2O + (R)-3-[(R)-3-hydroxybutanoyloxy]butanoate <-> H(+) + 2 (R)-3-hydroxybutanoate  (intracellular)
   Genes: Aave_3005

28. R05118 (MNXR36153_i), EC 3.1.1.75
   (R)-3-[(R)-3-hydroxybutanoyloxy]butanoate + Poly[(R)-3-hydroxybutanoate]x <-> H2O + poly(3-hydroxybutyrate)  (intracellular)
   Genes: Aave_2488

Genes: Aave_2877, Aave_0176, Aave_3077, Aave_3176, Aave_3812, Aave_2880, Aave_4087, Aave_4314, Aave_3073, Aave_4261, Aave_0882, Aave_3378, MetaCyc_GI5W_1529_MONOMER, MetaCyc_GI5W_3253_MONOMER, Aave_0031, Aave_2478, Aave_2879, Aave_3944, Aave_4368, Aave_1652, Aave_4349, MetaCyc_GI5W_1668_MONOMER, MetaCyc_GI5W_4396_MONOMER, Aave_1586, MetaCyc_GI5W_1601_MONOMER, Aave_3126, Aave_3127, Aave_1365, Aave_2081, Aave_2192, MetaCyc_GI5W_2109_MONOMER, MetaCyc_GI5W_2220_MONOMER, Aave_2263, Aave_3111, Aave_3112, MetaCyc_GI5W_2291_MONOMER, MetaCyc_GI5W_3148_MONOMER, MetaCyc_GI5W_3149_MONOMER, Aave_2479, Aave_3005, Aave_0119, Aave_2477, Aave_2488, Aave_0495, Aave_3418, Aave_2087, Aave_2191, Aave_3928, Aave_2433, Aave_2462, Aave_2463, Aave_2464, Aave_3246, Aave_2201, Aave_2202, Aave_2203, Aave_2204, MetaCyc_GI5W_3163_MONOMER, MetaCyc_GI5W_3991_MONOMER, MetaCyc_GI5W_4380_MONOMER, MetaCyc_GI5W_886_MONOMER